A KEGG organism pathway
Organism: Debaryomyces hansenii (Eukaryotes > Fungi > Ascomycetes > Pichiomycetes)
Projected from a reference pathway through KEGG orthologs, so not all of it need apply to this organism.

Reaction sequence 1
1) Pantothenate => D-4'-Phosphopantothenate. ATP + Pantothenate <=> ADP + D-4'-Phosphopantothenate (R03018, EC 2.7.1.33). Catalysed by type II pantothenate kinase: DEHA2B03960g.
2) D-4'-Phosphopantothenate => (R)-4'-Phosphopantothenoyl-L-cysteine. ATP + D-4'-Phosphopantothenate + L-Cysteine <=> AMP + Diphosphate + (R)-4'-Phosphopantothenoyl-L-cysteine (R04230, EC 6.3.2.51). Catalysed by phosphopantothenate---cysteine ligase (ATP): DEHA2A09922g.
3) (R)-4'-Phosphopantothenoyl-L-cysteine => Pantetheine 4'-phosphate. (R)-4'-Phosphopantothenoyl-L-cysteine <=> Pantetheine 4'-phosphate + CO2 (R03269, EC 4.1.1.36). Catalysed by phosphopantothenoylcysteine decarboxylase: DEHA2E17292g, DEHA2G09394g.
4) Pantetheine 4'-phosphate <=> Dephospho-CoA. ATP + Pantetheine 4'-phosphate <=> Diphosphate + Dephospho-CoA (R03035, EC 2.7.7.3). Catalysed by pantetheine-phosphate adenylyltransferase: DEHA2C12914g.
5) Dephospho-CoA => CoA. ATP + Dephospho-CoA <=> ADP + CoA (R00130, EC 2.7.1.24). Catalysed by dephospho-CoA kinase: DEHA2G13310g.

Reaction sequence 2
1) 3-Methyl-2-oxobutanoic acid => 2-Dehydropantoate. 5,10-Methylenetetrahydrofolate + 3-Methyl-2-oxobutanoic acid + H2O <=> Tetrahydrofolate + 2-Dehydropantoate (R01226, EC 2.1.2.11). Catalysed by 3-methyl-2-oxobutanoate hydroxymethyltransferase: DEHA2G09152g.
2) 2-Dehydropantoate <=> (R)-Pantoate. (R)-Pantoate + NADP+ <=> 2-Dehydropantoate + NADPH + H+ (R02472, EC 1.1.1.169). Catalysed by 2-dehydropantoate 2-reductase: DEHA2G13332g.
3) New starting compound: Spermine => 3-Aminopropanal. Spermine + Oxygen + H2O <=> Spermidine + 3-Aminopropanal + Hydrogen peroxide (R09076, EC 1.5.3.17). Catalysed by polyamine oxidase: DEHA2A02552g.
4) 3-Aminopropanal => beta-Alanine. 3-Aminopropanal + NAD+ + H2O <=> beta-Alanine + NADH + H+ (R00904, EC 1.2.1.3). Catalysed by aldehyde dehydrogenase (NAD+): DEHA2C01562g, DEHA2F00792g, DEHA2G03740g, DEHA2G09372g, DEHA2G22572g.
5) (R)-Pantoate + beta-Alanine => Pantothenate. ATP + (R)-Pantoate + beta-Alanine <=> AMP + Diphosphate + Pantothenate (R02473, EC 6.3.2.1). Catalysed by pantoate--beta-alanine ligase: DEHA2E09262g.

Further reactions
L-Valine <=> 3-Methyl-2-oxobutanoic acid. L-Valine + 2-Oxoglutarate <=> 3-Methyl-2-oxobutanoic acid + L-Glutamate (R01214, EC 2.6.1.42). Catalysed by branched-chain amino acid aminotransferase: DEHA2D06952g.
CoA + Apo-[acyl-carrier protein] => Acyl-carrier protein + Adenosine 3',5'-bisphosphate. CoA + Apo-[acyl-carrier protein] <=> Adenosine 3',5'-bisphosphate + Acyl-carrier protein (R01625, EC 2.7.8.7, 2.7.8.-). Catalysed by holo-[acyl-carrier protein] synthase: DEHA2F11132g; 4'-phosphopantetheinyl transferase: DEHA2G22528g.
Pyruvate => (S)-2-Acetolactate. (S)-2-Acetolactate + CO2 <=> 2 Pyruvate (R00226, EC 2.2.1.6). Catalysed by acetolactate synthase I/II/III large subunit: DEHA2G02134g; acetolactate synthase I/III small subunit: DEHA2E21604g.
(S)-2-Acetolactate => (R)-2,3-Dihydroxy-3-methylbutanoate. (R)-2,3-Dihydroxy-3-methylbutanoate + NADP+ <=> (S)-2-Acetolactate + NADPH + H+ (R04439, EC 1.1.1.86). Catalysed by ketol-acid reductoisomerase: DEHA2F09570g.
(R)-2,3-Dihydroxy-3-methylbutanoate => 3-Methyl-2-oxobutanoic acid. (R)-2,3-Dihydroxy-3-methylbutanoate <=> 3-Methyl-2-oxobutanoic acid + H2O (R04441, EC 4.2.1.9). Catalysed by dihydroxy-acid dehydratase: DEHA2D14124g.
Pantetheine => Pantetheine 4'-phosphate. ATP + Pantetheine <=> ADP + Pantetheine 4'-phosphate (R02971, EC 2.7.1.33). Catalysed by type II pantothenate kinase: DEHA2B03960g.
N-((R)-Pantothenoyl)-L-cysteine => (R)-4'-Phosphopantothenoyl-L-cysteine. ATP + N-((R)-Pantothenoyl)-L-cysteine <=> ADP + (R)-4'-Phosphopantothenoyl-L-cysteine (R04391, EC 2.7.1.33). Catalysed by type II pantothenate kinase: DEHA2B03960g.

The pathway described above: Pantothenate and CoA biosynthesis - Debaryomyces hansenii
KEGG pathway dha00770
Class: Metabolism > Metabolism of cofactors and vitamins

Modules complete in this genome
Valine/isoleucine biosynthesis, pyruvate => valine / 2-oxobutanoate => isoleucine (M00019)
Coenzyme A biosynthesis, pantothenate => CoA (M00120)
Pantothenate biosynthesis, 2-oxoisovalerate/spermine => pantothenate (M00913)
